Gut microbiome atlas model msp_1105, a genome-scale metabolic model of unclassified Oscillospiraceae (metagenomic species pangenome msp_1105): subsystems with one or two reactions
The model file names no subsystems; reactions are grouped by the subsystem or pathway that their identifiers have in BiGG, VMH, KEGG or MetaCyc, so a group may be only a fragment of its pathway.

(aminomethyl)phosphonate degradation
- H2O + PPi => 2 Phosphate + 2 H+ in the cytosol. Pyrophosphate phosphohydrolase (EC 3.6.1.1), no gene assigned.

pyruvate fermentation to acetate and lactate I
- NAD + CoA + Pyruvate => NADH + CO2 + Acetyl-CoA in the cytosol. pyruvate:NAD+ 2-oxidoreductase (CoA-acetylating) (EC 1.2.4.1, 1.8.1.4, 2.3.1.12, 1.2.1.51), no gene assigned.

superoxide radicals degradation
- 2 O2- => O2 + H2O2 in the cytosol. Superoxide:superoxide oxidoreductase (EC 1.15.1.1), no gene assigned.

glucose and glucose-1-phosphate degradation
- H2O + Glucose-1-phosphate => Phosphate + D-Glucose + H+ in the cytosol. D-Glucose-1-phosphate phosphohydrolase (EC 3.1.3.10), no gene assigned.

Carbon fixation pathways in prokaryotes
- Acetyl-CoA + Oxaloacetate => (3S)-Citryl-CoA in the cytosol. (3S)-Citryl-CoA oxaloacetate-lyase (EC 4.1.3.34), no gene assigned.

D-Alanine metabolism
- L-Alanine <=> D-Alanine in the cytosol. L-Alanine racemase (EC 5.1.1.1), no gene assigned.
- ATP + 2 D-Alanine => ADP + Phosphate + H+ + Ala-Ala in the cytosol. D-AlanineD-Alanine ligase (ADP-forming) (EC 6.3.2.4), no gene assigned.

Synthesis and degradation of ketone bodies
- HMG-CoA <=> Acetyl-CoA + Acetoacetate in the cytosol. (S)-3-Hydroxy-3-methylglutaryl-CoA acetoacetate-lyase (EC 4.1.3.4), no gene assigned.
- Succinyl-CoA + Acetoacetate <=> Succinate + Acetoacetyl-CoA in the cytosol. Succinyl-CoA:3-oxo-acid CoA-transferase (EC 2.8.3.5), no gene assigned.

Sulfur metabolism
- H2O + 3-phosphoadenylylsulfate => Phosphate + H+ + APS in the cytosol. 3'-Phospho-5'-adenylyl sulfate 3'(2')-phosphohydrolase (EC 3.1.3.7), no gene assigned.
- H2O + O2 + Sulfite => H2O2 + Sulfate + H+ in the cytosol. Sulfite:oxygen oxidoreductase (EC 1.8.3.1), no gene assigned.

Galactose metabolism
- H2O + Sucrose => D-Glucose + D-Fructose in the cytosol. alpha-D-Glucoside glucohydrolase (EC 3.2.1.20, 3.2.1.26, 3.2.1.48), no gene assigned.
- ATP + D-Tagatose 6-phosphate => ADP + D-Tagatose 1,6-biphosphate in the cytosol. ATP:D-tagatose-6-phosphate 1-phosphotransferase (EC 2.7.1.11, 2.7.1.144, 2.7.1.145, 2.7.1.56), no gene assigned.

Valine, leucine and isoleucine biosynthesis
- NADH + CO2 + 2-Oxobutyrate <=> NAD + D-erythro-3-Methylmalate in the cytosol. rxn00735 (EC 1.1.1.85), no gene assigned.
- NAD + 3-Isopropylmalate <=> NADH + H+ + 2-isopropyl-3-oxosuccinate in the cytosol. 3-Isopropylmalate:NAD+ oxidoreductase (EC 1.1.1.85), no gene assigned.

Biotin metabolism
- PPi + Biotinyl-5-AMP => ATP + H+ + BIOT in the cytosol. Biotin:CoA ligase (AMP-forming) (EC 6.2.1.11, 6.3.4.9, 6.3.4.10, 6.3.4.11, 6.3.4.15), no gene assigned.
- Biotinyl-5-AMP + Apo-[carboxylase] => AMP + Holo-[carboxylase] in the cytosol. Biotinyl-5'-AMP:apo-[carboxylase] ligase (AMP-forming) (EC 6.3.4.9, 6.3.4.10, 6.3.4.11, 6.3.4.15), no gene assigned.

Fatty acid elongation
- CoA + 3-Oxohexanoyl-CoA => Acetyl-CoA + Butyryl-CoA in the cytosol. Acetyl-CoA:acetyl-CoA C-acetyltransferase (EC 2.3.1.9, 2.3.1.16), no gene assigned.

Inositol phosphate metabolism
- H2O + Inositol 1-phosphate => Phosphate + H+ + L-Inositol in the cytosol. myo-Inositol 1-phosphate phosphahydrolase (EC 3.1.3.25), no gene assigned.
- H2O + Inositol 4-phosphate => Phosphate + H+ + L-Inositol in the cytosol. myo-Inositol 4-phosphate phosphahydrolase (EC 3.1.3.25), no gene assigned.

sedoheptulose bisphosphate bypass
- ATP + Sedoheptulose7-phosphate => ADP + Sedoheptulose 1,7-bisphosphate in the cytosol. ATP:Sedoheptulose 7-phosphate 1-phosphotransferase (EC 2.7.1.11), no gene assigned.

Pentose and glucuronate interconversions
- NADH + H+ + D-Lyxulose => NAD + Xylitol in the cytosol. Xylitol:NAD+ 2-oxidoreductase (D-xylulose-forming) (EC 1.1.1.9), no gene assigned.
- H2O + Digalacturonate => 2 D-Galacturonate in the cytosol. rxn05122 (EC 3.2.1.67), no gene assigned.

Benzoate degradation
- NADPH + H+ + Acetoacetyl-CoA => NADP + (S)-3-Hydroxybutyryl-CoA in the cytosol. (S)-3-Hydroxybutanoyl-CoA:NADP+ oxidoreductase (EC 1.1.1.157), no gene assigned.
- H+ + Glutaconyl-1-CoA => CO2 + Crotonyl-CoA in the cytosol. Glutaconyl-1-CoA carboxy-lyase (EC 4.1.1.70), no gene assigned.

Valine, leucine and isoleucine degradation
- HMG-CoA <=> H2O + 3-Methylglutaconyl-CoA in the cytosol. (S)-3-Hydroxy-3-methylglutaryl-CoA hydro-lyase (EC 4.2.1.18), no gene assigned.

L-lysine biosynthesis I
- Pyruvate + L-Aspartate4-semialdehyde => 2 H2O + H+ + Dihydrodipicolinate in the cytosol. L-Aspartate-4-semialdehyde hydro-lyase (adding pyruvate and (EC 4.2.1.52), no gene assigned.

C5-Branched dibasic acid metabolism
- Succinyl-CoA + Itaconate <=> Succinate + Itaconyl-CoA in the cytosol. Succinyl-CoA:citramalate CoA-transferase (EC 2.8.3.7), no gene assigned.
- L-threo-3-Methylaspartate <=> NH3 + Mesaconate in the cytosol. L-threo-3-Methylaspartate ammonia-lyase (EC 4.3.1.2), no gene assigned.

Polyketide sugar unit biosynthesis
- 2-Oxoglutarate + dTDP-4-amino-4,6-dideoxy-D-glucose => L-Glutamate + dTDP-4-oxo-6-deoxy-D-glucose in the cytosol. dTDP-4-amino-4,6-dideoxy-D-glucose:2-oxoglutarate aminotransferase (EC 2.6.1.33), no gene assigned.

superpathway of seleno-compound metabolism
- O-Acetyl-L-serine + Selenide <=> Acetate + H+ + Selenocysteine in the cytosol. O3-Acetyl-L-serine acetate-lyase (adding hydrogen sulfide) (EC 2.5.1.47), no gene assigned.

Caprolactam degradation
- H2O + 2-Oxepanone => H+ + 6-Hydroxyhexanoate in the cytosol. epsilon-Caprolactone lactonohydrolase (EC 3.1.1.17), no gene assigned.

arachidonate metabolites biosynthesis
- H2O + Leukotriene C4 <=> L-Glutamate + LTD4 in the cytosol. (5-Glutamyl)-peptide:amino-acid 5-glutamyltransferase (EC 2.3.2.2), no gene assigned.

D-Arginine and D-ornithine metabolism
- H2O + NADP + 2,4-Diaminopentanoate <=> NADPH + NH3 + H+ + 2-Amino-4-oxopentanoate in the cytosol. D-threo-2,4-diaminopentanoate:NADP+ oxidoreductase(phosphorylating) (EC 1.2.1.12, 1.4.1.12), no gene assigned.

enterobacterial common antigen biosynthesis
- 2-Oxoglutarate + dTDP-4-amino-4,6-dideoxy-D-galactose => L-Glutamate + dTDP-4-oxo-6-deoxy-D-glucose in the cytosol. dTDP-4-amino-4,6-dideoxy-D-galactose:2-oxoglutarate aminotransferase (EC 2.6.1.59, 2.6.1.33), no gene assigned.
- UDP-N-acetylglucosamine + Undecaprenylphosphate <=> UMP + Undecaprenyl diphospho N-acetyl-glucosamine in the cytosol. UDP-N-acetylglucosamine:undecaprenylphosphate N-acetylglucosamine -1-phosphate transferase (EC 2.7.8.33), no gene assigned.

lactose degradation II
- H2O + 3-Ketolactose => beta-D-Glucose + 3-Keto-beta-D-galactose in the cytosol. 3-Ketolactose galactohydrolase (EC 3.2.1.23), no gene assigned.

Tyrosine metabolism
- NADH + H+ + 3,4-Dihydroxymandelaldehyde => NAD + 3,4-Dihydroxyphenylethyleneglycol in the cytosol. 3,4-Dihydroxyphenylethyleneglycol:NAD+ oxidoreductase (EC 1.1.1.1), no gene assigned.

Chlorocyclohexane and chlorobenzene degradation
- H2O + Chloroacetic acid <=> H+ + Cl- + Glycolate in the cytosol. Chloroacetic acid halidohydrolase (EC 3.8.1.2, 3.8.1.3), no gene assigned.

Styrene degradation
- Acetyl-CoA + Acrylate <=> Acetate + Acrylyl-CoA in the cytosol. rxn03799 (EC 2.8.3.12), no gene assigned.
- NH3 + PACT => 2 H2O + H+ + Benzyl cyanide in the cytosol. phenylacetonitrile aminohydrolase (EC 3.5.5.1), no gene assigned.

Atrazine degradation
- Ethylamine + N-Isopropylammelide => H2O + H+ + Hydroxyatrazine in the cytosol. 4-(Ethylamino)-2-hydroxy-6-(isopropylamino)-1,3,5-triazine (EC 3.5.99.3), no gene assigned.
- H2O + 2-Chloro-4-hydroxy-6-amino-1,3,5-triazine <=> H+ + Cl- + Ammelide in the cytosol. 4-(ethylamino)-2-hydroxy-6-(isopropylamino)-1,3,5-triazine (EC 3.5.99.3), no gene assigned.

poly(ribitol phosphate) wall teichoic acid biosynthesis I (B. subtilis)
- UDP-N-acetyl-D-mannosamine + Undecaprenyl diphospho N-acetyl-glucosamine <=> UDP + N-Acetyl-beta-D-mannosaminyl-1,4-N-acetyl-D- glucosaminyldiphosphoundecaprenol in the cytosol. UDP-N-acetyl-D-mannosamine:N-acetyl-beta-D- (EC 2.4.1.187), no gene assigned.

acetyl-CoA fermentation to butanoate II
- NADPH + H+ + Acetoacetyl-CoA => NADP + 3-Hydroxybutanoyl-CoA in the cytosol. (S)-3-Hydroxybutanoyl-CoA:NADP+ oxidoreductase (EC 1.1.1.157), no gene assigned.

Limonene and pinene degradation
- NADH + O2 + H+ + (+)-Limonene => H2O + NAD + Limonene oxide in the cytosol. (+)-limonene,NADH:oxygen oxidoreductase (EC 1.14.13.-), no gene assigned.
- H2O + (4S,7R)-4-Isopropenyl-7-methyl-2-oxo-oxepanone => (3S)-6-Hydroxy-3-isopropenyl-heptanoate in the cytosol. 4-isopropenyl-7-methyloxepan-2-one lactonohydrolase (EC 3.1.1.83), no gene assigned.

Biosynthesis of ansamycins
- ribose-5-phosphate + Aminofructose 6-phosphate => Sedoheptulose7-phosphate + Iminoerythrose 4-phosphate in the cytosol. sedoheptulose-7-phosphate:D-glyceraldehyde-3-phosphate (EC 2.2.1.1), no gene assigned.

Biosynthesis of vancomycin group antibiotics
- FMN + (S)-4-Hydroxymandelate => FMNH2 + 4-Hydroxybenzoylformate in the cytosol. rxn04482, no gene assigned.

Naphthalene degradation
- NADH + H+ + 1-Naphthaldehyde => NAD + 1-Naphthalenemethanol in the cytosol. alcohol:NAD+ oxidoreductase (EC 1.1.1.1), no gene assigned.
- NADH + H+ + 2-Naphthaldehyde => NAD + (2-Naphthyl)methanol in the cytosol. alcohol:NAD+ oxidoreductase (EC 1.1.1.1), no gene assigned.

glycine betaine biosynthesis IV (from glycine)
- S-Adenosyl-L-methionine + Sarcosine => S-Adenosyl-homocysteine + H+ + Dimethylglycine in the cytosol. S-adenosyl-L-methionine:sarcosine N-methyltransferase (EC 2.1.1.156, 2.1.1.157), no gene assigned.
- S-Adenosyl-homocysteine + H+ + BET => S-Adenosyl-L-methionine + Dimethylglycine in the cytosol. S-adenosyl-L-methionine:N,N-dimethylglycine N-methyltransferase (EC 2.1.1.157), no gene assigned.

long-chain fatty acid activation
- ATP + CoA + H+ + Myristic acid => PPi + AMP + Myristoyl-CoA in the cytosol. fatty-acid--CoA ligase (tetradecanoate) (EC 6.2.1.3), no gene assigned.

Ether lipid metabolism
- Acyl-CoA + 1-Alkyl-sn-glycero-3-phosphate => CoA + 2-Acyl-1-alkyl-sn-glycero-3-phosphate in the cytosol. Acetyl-CoA:1-alkyl-sn-glycero-3-phosphate 2-O-acetyltransferase (EC 2.3.1.51), no gene assigned.

Glycosphingolipid biosynthesis - ganglio series
- H2O + GM2 => N-Acetyl-D-chondrosamine + GM3 in the cytosol. N-Acetyl-D-galactosaminyl-(N-acetylneuraminyl)-D-galactosyl-D- (EC 3.2.1.52), no gene assigned.

Penicillin and cephalosporin biosynthesis
- H2O + Penam => H+ + Penicilloic acid in the cytosol. Penicillin hydrolase (EC 3.5.2.6), no gene assigned.

vancomycin resistance I
- H2O + Ala-Ala <=> 2 D-Alanine in the cytosol. D-Ala-D-Ala dipeptidase (EC 3.4.13.22, 3.4.17.14), no gene assigned.

Ascorbate and aldarate metabolism
- H2O + L-Galactose 1-phosphate => Phosphate + H+ + L-Galactose in the cytosol. rxn07489 (EC 3.1.3.-), no gene assigned.

Biosynthesis of unsaturated fatty acids
- NADPH + H+ + 3-Oxostearoyl-CoA => NADP + 3-Hydroxystearoyl-CoA in the cytosol. rxn07573 (EC 1.1.1.-), no gene assigned.

superpathway of cytosolic glycolysis (plants), pyruvate dehydrogenase and TCA cycle
- NAD + CoA + 2-Oxoglutarate => NADH + CO2 + Succinyl-CoA in the cytosol. 2-Oxogluterate dehydrogenase (EC 1.2.4.2, 1.8.1.4, 2.3.1.61), no gene assigned.

superpathway of phospholipid biosynthesis I (bacteria)
- Glycerol-3-phosphate + strcoa => CoA + 1-octadecanoyl-sn-glycerol 3-phosphate in the cytosol. stearoyl-glycerol-3-phosphate O-acyltransferase (EC 2.3.1.15), no gene assigned.

Arachidonic acid metabolism
- Leukotriene C4 + Amino acid <=> LTD4 + 5-L-Glutamyl amino acid in the cytosol. (5-Glutamyl)-peptide:amino-acid 5-glutamyltransferase (EC 2.3.2.2), no gene assigned.

Retinol metabolism
- Retinol + Lecithin <=> 3-Lysolecithin + Retinyl ester in the cytosol. phosphatidylcholine:retinol O-acyltransferase (EC 2.3.1.135), no gene assigned.
- 11-cis-Retinol + Palmitoylphosphatidylcholine <=> 11-cis-Retinyl palmitate + 3-Lysolecithin in the cytosol. phosphatidylcholine:retinol O-acyltransferase (EC 2.3.1.135), no gene assigned.

Phosphonate and phosphinate metabolism
- Acetyl-CoA + Demethylphosphinothricin <=> CoA + N-Adpt in the cytosol. acetyl-CoA:demethylphosphinothricin N-acetyltransferase (EC 2.3.1.-, 2.3.1.183), no gene assigned.

ATP biosynthesis
- ADP [cytosol] + Phosphate [cytosol] + 4 H+ [extracellularC] => H2O [cytosol] + ATP [cytosol] + 3 H+ [cytosol]. ATP synthase (four protons for one ATP) (periplasm) (EC 3.6.3.14, 7.1.2.2), no gene assigned.

L-leucine degradation I
- ADP + Phosphate + Isovaleryl-CoA => ATP + CoA + Isovaleric acid in the cytosol. 4-Methyl-2-oxopentanoate:NAD+ oxidoreductase (EC 1.2.1.25), no gene assigned.